Transport, Inner Membrane in Marinobacter segnicrescens CGMCC 1 6489
Subsystem of EMBL GEMs Marinobacter segnicrescens CGMCC 1 6489, a genome-scale metabolic model of Marinobacter segnicrescens CGMCC 1 6489. It holds 133 reactions and 79 genes.
The model file names no subsystems; reactions are grouped by the subsystem or pathway that their identifiers have in BiGG, VMH, KEGG or MetaCyc, so a group may be only a fragment of its pathway.

1. 2-Acyl-sn-glycero-3-phosphoethanolamine (n-C12:0) transporter via facilitated diffusion (periplasm) (2AGPE120tipp)
   2-Acyl-sn-glycero-3-phosphoethanolamine (n-C12:0) [periplasm] → 2-Acyl-sn-glycero-3-phosphoethanolamine (n-C12:0) [cytosol]

2. 2-Acyl-sn-glycero-3-phosphoethanolamine (n-C14:0) transporter via facilitated diffusion (periplasm) (2AGPE140tipp)
   2-Acyl-sn-glycero-3-phosphoethanolamine (n-C14:0) [periplasm] → 2-Acyl-sn-glycero-3-phosphoethanolamine (n-C14:0) [cytosol]

3. 2-Acyl-sn-glycero-3-phosphoethanolamine (n-C14:1) transporter via facilitated diffusion (periplasm) (2AGPE141tipp)
   2-Acyl-sn-glycero-3-phosphoethanolamine (n-C14:1) [periplasm] → 2-Acyl-sn-glycero-3-phosphoethanolamine (n-C14:1) [cytosol]

4. 2-Acyl-sn-glycero-3-phosphoethanolamine (n-C16:0) transporter via facilitated diffusion (periplasm) (2AGPE160tipp)
   2-Acyl-sn-glycero-3-phosphoethanolamine (n-C16:0) [periplasm] → 2-Acyl-sn-glycero-3-phosphoethanolamine (n-C16:0) [cytosol]

5. 2-Acyl-sn-glycero-3-phosphoethanolamine (n-C16:1) transporter via facilitated diffusion (periplasm) (2AGPE161tipp)
   2-Acyl-sn-glycero-3-phosphoethanolamine (n-C16:1) [periplasm] → 2-Acyl-sn-glycero-3-phosphoethanolamine (n-C16:1) [cytosol]

6. 2-Acyl-sn-glycero-3-phosphoethanolamine (n-C18:0) transporter via facilitated diffusion (periplasm) (2AGPE180tipp)
   2-Acyl-sn-glycero-3-phosphoethanolamine (n-C18:0) [periplasm] → 2-Acyl-sn-glycero-3-phosphoethanolamine (n-C18:0) [cytosol]

7. 2-Acyl-sn-glycero-3-phosphoethanolamine (n-C18:1) transporter via facilitated diffusion (periplasm) (2AGPE181tipp)
   2-Acyl-sn-glycero-3-phosphoethanolamine (n-C18:1) [periplasm] → 2-Acyl-sn-glycero-3-phosphoethanolamine (n-C18:1) [cytosol]

8. 2-Acyl-sn-glycero-3-phosphoglycerol (n-C12:0) transporter via facilitated diffusion (periplasm) (2AGPG120tipp)
   2-Acyl-sn-glycero-3-phosphoglycerol (n-C12:0) [periplasm] → 2-Acyl-sn-glycero-3-phosphoglycerol (n-C12:0) [cytosol]

9. 2-Acyl-sn-glycero-3-phosphoglycerol (n-C14:0) transporter via facilitated diffusion (periplasm) (2AGPG140tipp)
   2-Acyl-sn-glycero-3-phosphoglycerol (n-C14:0) [periplasm] → 2-Acyl-sn-glycero-3-phosphoglycerol (n-C14:0) [cytosol]

10. 2-Acyl-sn-glycero-3-phosphoglycerol (n-C14:1) transporter via facilitated diffusion (periplasm) (2AGPG141tipp)
   2-Acyl-sn-glycero-3-phosphoglycerol (n-C14:1) [periplasm] → 2-Acyl-sn-glycero-3-phosphoglycerol (n-C14:1) [cytosol]

11. 2-Acyl-sn-glycero-3-phosphoglycerol (n-C16:0) transporter via facilitated diffusion (periplasm) (2AGPG160tipp)
   2-Acyl-sn-glycero-3-phosphoglycerol (n-C16:0) [periplasm] → 2-Acyl-sn-glycero-3-phosphoglycerol (n-C16:0) [cytosol]

12. 2-Acyl-sn-glycero-3-phosphoglycerol (n-C16:1) transporter via facilitated diffusion (periplasm) (2AGPG161tipp)
   2-Acyl-sn-glycero-3-phosphoglycerol (n-C16:1) [periplasm] → 2-Acyl-sn-glycero-3-phosphoglycerol (n-C16:1) [cytosol]

13. 2-Acyl-sn-glycero-3-phosphoglycerol (n-C18:0) transporter via facilitated diffusion (periplasm) (2AGPG180tipp)
   2-Acyl-sn-glycero-3-phosphoglycerol (n-C18:0) [periplasm] → 2-Acyl-sn-glycero-3-phosphoglycerol (n-C18:0) [cytosol]

14. 2-Acyl-sn-glycero-3-phosphoglycerol (n-C18:1) transporter via facilitated diffusion (periplasm) (2AGPG181tipp)
   2-Acyl-sn-glycero-3-phosphoglycerol (n-C18:1) [periplasm] → 2-Acyl-sn-glycero-3-phosphoglycerol (n-C18:1) [cytosol]

15. D Glycerate 2 phosphate phosphate antiporter periplasm (2PGt6pp)
   Phosphate [cytosol] + D-Glycerate 2-phosphate [periplasm] → D-Glycerate 2-phosphate [cytosol] + Phosphate [periplasm]

16. 3,4DHBZ1t LPAREN pp RPAREN (3_4DHBZ1t_pp)
   H+ [periplasm] + 3,4-Dihydroxybenzoate [periplasm] ⇌ H+ [cytosol] + 3,4-Dihydroxybenzoate [cytosol]

17. H+/Isovalerate symport (periplasm) (3MBt2pp)
   H+ [periplasm] + 3-Methylbutanoic acid [periplasm] → H+ [cytosol] + 3-Methylbutanoic acid [cytosol]
   Genes: WP_091848453.1

18. Na+/Isovalerate symport (periplasm) (3MBt4pp)
   Sodium [periplasm] + 3-Methylbutanoic acid [periplasm] → Sodium [cytosol] + 3-Methylbutanoic acid [cytosol]
   Genes: WP_091848453.1

19. 3 Phospho D glycerate phosphate antiporter periplasm (3PGt6pp)
   Phosphate [cytosol] + 3-Phospho-D-glycerate [periplasm] → 3-Phospho-D-glycerate [cytosol] + Phosphate [periplasm]

20. 4 hydroxyphenylacetate transport in via proton symport periplasm (4HOXPACt2pp)
   H+ [periplasm] + 4-Hydroxyphenylacetate [periplasm] → H+ [cytosol] + 4-Hydroxyphenylacetate [cytosol]

21. 4-hydroxy-L-threonine transport (4HTHRtrpp)
   H+ [periplasm] + 4-Hydroxy-L-threonine [periplasm] ⇌ 4-Hydroxy-L-threonine [cytosol] + H+ [cytosol]

22. Cisaconitate transport periplasm (ACONCtupp)
   Cis-Aconitate [periplasm] → Cis-Aconitate [cytosol]

23. Acetate reversible transport via proton symport (periplasm) (ACt2rpp)
   Acetate [periplasm] + H+ [periplasm] ⇌ Acetate [cytosol] + H+ [cytosol]
   Genes: WP_091848453.1

24. Na+/Acetate symport (periplasm) (ACt4pp)
   Acetate [periplasm] + Sodium [periplasm] ⇌ Acetate [cytosol] + Sodium [cytosol]
   Genes: WP_091848453.1

25. Adenine transport via proton symport (reversible) (periplasm) (ADEt2rpp)
   Adenine [periplasm] + H+ [periplasm] ⇌ Adenine [cytosol] + H+ [cytosol]
   Genes: WP_091852519.1

26. L-alanine transport via ABC system (periplasm) (ALAabcpp)
   ATP [cytosol] + H2O [cytosol] + L-Alanine [periplasm] → ADP [cytosol] + L-Alanine [cytosol] + H+ [cytosol] + Phosphate [cytosol]
   Genes: (WP_091848880.1 and WP_091854930.1 and WP_091854932.1 and WP_091854933.1 and WP_091854935.1) or (WP_091854930.1 and WP_091854932.1 and WP_091854933.1 and WP_091854935.1 and WP_091854937.1)

27. D-alanyl-D-alanine (DalaDala) transport via ABC system (periplasm) (ALAALAabcpp)
   ATP [cytosol] + H2O [cytosol] + D-Alanyl-D-alanine [periplasm] → ADP [cytosol] + D-Alanyl-D-alanine [cytosol] + H+ [cytosol] + Phosphate [cytosol]
   Genes: (WP_091848742.1 and WP_091848744.1 and WP_091848745.1 and WP_091848925.1 and WP_091848928.1) or (WP_091848742.1 and WP_091848744.1 and WP_091848745.1 and WP_091848925.1 and WP_091850763.1)

28. L-alanine transport in via sodium symport (periplasm) (ALAt4pp)
   L-Alanine [periplasm] + Sodium [periplasm] → L-Alanine [cytosol] + Sodium [cytosol]
   Genes: WP_091848850.1

29. Arsenite transporter via sodium antiport (periplasm) (ASO3t4pp)
   Arsenite [cytosol] + Sodium [periplasm] → Sodium [cytosol] + Arsenite [periplasm]
   Genes: WP_091852905.1

30. Butanol transport via proton symport (periplasm) (BTOHt2rpp)
   H+ [periplasm] + Butanol [periplasm] ⇌ H+ [cytosol] + Butanol [cytosol]

31. Butyrate transport via proton symport, reversible (periplasm) (BUTt2rpp)
   Butyrate (n-C4:0) [periplasm] + H+ [periplasm] ⇌ Butyrate (n-C4:0) [cytosol] + H+ [cytosol]
   Genes: WP_091848453.1

32. Butyrate transport via sodium symport (periplasm) (BUTt4pp)
   Butyrate (n-C4:0) [periplasm] + Sodium [periplasm] → Butyrate (n-C4:0) [cytosol] + Sodium [cytosol]
   Genes: WP_091848453.1

33. Calcium transport via ABC system (periplasm) (CA2abcpp), EC 3.6.3.8
   ATP [cytosol] + H2O [cytosol] + Calcium [periplasm] → ADP [cytosol] + Calcium [cytosol] + H+ [cytosol] + Phosphate [cytosol]
   Genes: WP_091849721.1 or WP_091853262.1

34. Catechol transport via diffusion   periplasm (CATECHOLtpp)
   Catechol [periplasm] ⇌ Catechol [cytosol]

35. Cadmium (Cd+2) transport out via proton antiport (periplasm) (CD2t4pp)
   Cadmium [cytosol] + H+ [periplasm] + Potassium [periplasm] → H+ [cytosol] + Potassium [cytosol] + Cadmium [periplasm]
   Genes: (WP_091848360.1 and WP_091851158.1 and WP_091851164.1 and WP_091851771.1) or (WP_091851158.1 and WP_091851164.1 and WP_091851167.1 and WP_091851771.1)

36. L-Cysteinylglycine (Cys-Gly) transport via ABC system (periplasm) (CGLYabcpp)
   ATP [cytosol] + H2O [cytosol] + Cys-Gly [periplasm] → ADP [cytosol] + Cys-Gly [cytosol] + H+ [cytosol] + Phosphate [cytosol]
   Genes: (WP_091848742.1 and WP_091848744.1 and WP_091848745.1 and WP_091848925.1 and WP_091848928.1) or (WP_091848742.1 and WP_091848744.1 and WP_091848745.1 and WP_091848925.1 and WP_091850763.1)

37. Choline transport via proton symport (periplasm) (CHLt2pp)
   Choline [periplasm] + H+ [periplasm] → Choline [cytosol] + H+ [cytosol]
   Genes: WP_091849374.1

38. CO2 transporter via diffusion (periplasm) (CO2tpp)
   CO2 [periplasm] ⇌ CO2 [cytosol]
   Genes: none (spontaneous)

39. Cobalt transport out via proton antiporter (periplasm) (COBALTt4pp)
   Co2+ [cytosol] + H+ [periplasm] + Potassium [periplasm] → H+ [cytosol] + Potassium [cytosol] + Co2+ [periplasm]
   Genes: (WP_091848360.1 and WP_091851158.1 and WP_091851164.1 and WP_091851771.1) or (WP_091851158.1 and WP_091851164.1 and WP_091851167.1 and WP_091851771.1)

40. Copper transport via ABC system (periplasm) (CUabcpp), EC 3.6.3.4
   ATP [cytosol] + H2O [cytosol] + Cu2+ [periplasm] → ADP [cytosol] + Cu2+ [cytosol] + H+ [cytosol] + Phosphate [cytosol]

41. Cyanate transport via proton symport (periplasm) (CYNTt2pp)
   Cyanate [periplasm] + H+ [periplasm] → Cyanate [cytosol] + H+ [cytosol]
   Genes: WP_091850613.1

42. D-alanine transport in via proton symport (periplasm) (DALAt2pp)
   D-Alanine [periplasm] + H+ [periplasm] → D-Alanine [cytosol] + H+ [cytosol]

43. Deoxy D ribose transport via proton symport periplasm (DRIBtpp)
   H+ [periplasm] + Deoxyribose [periplasm] ⇌ H+ [cytosol] + Deoxyribose [cytosol]

44. Ethanol reversible transport via diffusion (periplasm) (ETOHtrpp)
   Ethanol [periplasm] ⇌ Ethanol [cytosol]
   Genes: none (spontaneous)

45. Iron (III) transport via ABC system (GTP) (periplasm) (FE3Gabcpp)
   GTP [cytosol] + H2O [cytosol] + Fe3+ [periplasm] → Fe3+ [cytosol] + GDP [cytosol] + H+ [cytosol] + Phosphate [cytosol]
   Genes: WP_091852402.1

46. Formamide transport (FOAMtrpp)
   Formamide [cytosol] ⇌ Formamide [periplasm]

47. Sn-glycerol-3-phosphoethanolamine transport via ABC system (periplasm) (G3PEabcpp)
   ATP [cytosol] + H2O [cytosol] + Sn-Glycero-3-phosphoethanolamine [periplasm] → ADP [cytosol] + Sn-Glycero-3-phosphoethanolamine [cytosol] + H+ [cytosol] + Phosphate [cytosol]

48. Sn-glycerol-3-phosphoglycerol transport via ABC system (periplasm) (G3PGabcpp)
   ATP [cytosol] + H2O [cytosol] + Glycerophosphoglycerol [periplasm] → ADP [cytosol] + Glycerophosphoglycerol [cytosol] + H+ [cytosol] + Phosphate [cytosol]

49. Sn-Glycerol 3-phosphate transport via ABC system (periplasm) (GLYC3Pabcpp), EC 3.6.3.20
   ATP [cytosol] + H2O [cytosol] + Glycerol 3-phosphate [periplasm] → ADP [cytosol] + Glycerol 3-phosphate [cytosol] + H+ [cytosol] + Phosphate [cytosol]

50. Glycerol transport via channel (periplasm) (GLYCtpp)
   Glycerol [cytosol] ⇌ Glycerol [periplasm]
   Genes: none (spontaneous)

51. Glycine transport in via sodium symport (periplasm) (GLYt4pp)
   Glycine [periplasm] + Sodium [periplasm] → Glycine [cytosol] + Sodium [cytosol]
   Genes: WP_091848850.1

52. H2O transport via diffusion (periplasm) (H2Otpp)
   H2O [periplasm] ⇌ H2O [cytosol]
   Genes: none (spontaneous)

53. Hexanoate transport via proton symport, reversible (periplasm) (HEXt2rpp)
   H+ [periplasm] + Hexanoate (n-C6:0) [periplasm] ⇌ H+ [cytosol] + Hexanoate (n-C6:0) [cytosol]

54. ICITt kt (ICITt_kt)
   H+ [periplasm] + Isocitrate [periplasm] ⇌ H+ [cytosol] + Isocitrate [cytosol]

55. L-isoleucine transport via ABC system (periplasm) (ILEabcpp)
   ATP [cytosol] + H2O [cytosol] + L-Isoleucine [periplasm] → ADP [cytosol] + H+ [cytosol] + L-Isoleucine [cytosol] + Phosphate [cytosol]
   Genes: (WP_091848880.1 and WP_091854930.1 and WP_091854932.1 and WP_091854933.1 and WP_091854935.1) or (WP_091853439.1 and WP_091853441.1 and WP_091853443.1 and WP_091853445.1 and WP_091853447.1) or (WP_091854930.1 and WP_091854932.1 and WP_091854933.1 and WP_091854935.1 and WP_091854937.1)

56. KDO(2)-lipid IV A transport via ABC system (periplasm) (K2L4Aabcpp)
   ATP [cytosol] + H2O [cytosol] + KDO(2)-lipid IV(A) [cytosol] → ADP [cytosol] + H+ [cytosol] + Phosphate [cytosol] + KDO(2)-lipid IV(A) [periplasm]
   Genes: WP_091850720.1 or WP_091853585.1

57. L-cysteate transport via ABC system (periplasm) (LCYSTabcpp)
   ATP [cytosol] + H2O [cytosol] + L-Cysteate [periplasm] → ADP [cytosol] + H+ [cytosol] + Phosphate [cytosol] + L-Cysteate [cytosol]
   Genes: WP_091848632.1 and WP_091848703.1 and WP_091849587.1

58. L-leucine transport via ABC system (periplasm) (LEUabcpp)
   ATP [cytosol] + H2O [cytosol] + L-Leucine [periplasm] → ADP [cytosol] + H+ [cytosol] + L-Leucine [cytosol] + Phosphate [cytosol]
   Genes: (WP_091854930.1 and WP_091854932.1 and WP_091854933.1 and WP_091854935.1) or (WP_091848880.1 and WP_091854930.1 and WP_091854932.1 and WP_091854933.1 and WP_091854935.1) or (WP_091853439.1 and WP_091853441.1 and WP_091853443.1 and WP_091853445.1 and WP_091853447.1) or (WP_091854930.1 and WP_091854932.1 and WP_091854933.1 and WP_091854935.1 and WP_091854937.1)

59. Methanol reversible transport via diffusion (periplasm) (MEOHtrpp)
   Methanol [periplasm] ⇌ Methanol [cytosol]
   Genes: none (spontaneous)

60. Methanesulfonate transport via ABC system (periplasm) (MSO3abcpp)
   ATP [cytosol] + H2O [cytosol] + Methanesulfonate [periplasm] → ADP [cytosol] + H+ [cytosol] + Methanesulfonate [cytosol] + Phosphate [cytosol]
   Genes: (WP_091848632.1 and WP_091848703.1 and WP_091849587.1) or (WP_091848632.1 and WP_091850503.1 and WP_091854051.1) or (WP_091848632.1 and WP_091850901.1 and WP_091850936.1) or (WP_091848632.1 and WP_091850901.1 and WP_091854051.1)

61. Nickel transport out via antiport (periplasm) (NI2t4pp)
   Nickel [cytosol] + H+ [periplasm] + Potassium [periplasm] → H+ [cytosol] + Potassium [cytosol] + Nickel [periplasm]
   Genes: (WP_091848360.1 and WP_091851158.1 and WP_091851164.1 and WP_091851771.1) or (WP_091851158.1 and WP_091851164.1 and WP_091851167.1 and WP_091851771.1)

62. Nitrate transport in via proton symport (periplasm) (NO3t2pp)
   H+ [periplasm] + Nitrate [periplasm] → H+ [cytosol] + Nitrate [cytosol]
   Genes: WP_091850156.1

63. Oxaloacetate transport via proton symport 2 H  periplasm (OAAt2_2pp)
   2 H+ [periplasm] + Oxaloacetate [periplasm] → 2 H+ [cytosol] + Oxaloacetate [cytosol]

64. Ornithine transport via ABC system (periplasm) (ORNabcpp), EC 3.6.3.21
   ATP [cytosol] + H2O [cytosol] + Ornithine [periplasm] → ADP [cytosol] + H+ [cytosol] + Ornithine [cytosol] + Phosphate [cytosol]
   Genes: WP_091854558.1 and WP_091854560.1 and WP_091854562.1 and WP_091854564.1

65. Oxalate:Formate antiporter (periplasm) (OXFOt4pp)
   Formate [cytosol] + Oxalate [periplasm] ⇌ Oxalate [cytosol] + Formate [periplasm]
   Genes: WP_091850963.1

66. Phosphatidate transport via ABC system (n-C12:0, periplasm) (PA120abcpp)
   ATP [cytosol] + H2O [cytosol] + 1,2-didodecanoyl-sn-glycerol 3-phosphate [cytosol] → ADP [cytosol] + H+ [cytosol] + Phosphate [cytosol] + 1,2-didodecanoyl-sn-glycerol 3-phosphate [periplasm]
   Genes: WP_091848736.1 or WP_091850720.1 or WP_091853585.1

67. Phosphatidate transport via ABC system (n-C14:0, periplasm) (PA140abcpp)
   ATP [cytosol] + H2O [cytosol] + 1,2-ditetradecanoyl-sn-glycerol 3-phosphate [cytosol] → ADP [cytosol] + H+ [cytosol] + Phosphate [cytosol] + 1,2-ditetradecanoyl-sn-glycerol 3-phosphate [periplasm]
   Genes: WP_091848736.1 or WP_091850720.1 or WP_091853585.1

68. Phosphatidate transport via ABC system (n-C14:1, periplasm) (PA141abcpp)
   ATP [cytosol] + H2O [cytosol] + 1,2-ditetradec-7-enoyl-sn-glycerol 3-phosphate [cytosol] → ADP [cytosol] + H+ [cytosol] + Phosphate [cytosol] + 1,2-ditetradec-7-enoyl-sn-glycerol 3-phosphate [periplasm]
   Genes: WP_091848736.1 or WP_091850720.1 or WP_091853585.1

69. Phosphatidate transport via ABC system (n-C16:0, periplasm) (PA160abcpp)
   ATP [cytosol] + H2O [cytosol] + 1,2-dihexadecanoyl-sn-glycerol 3-phosphate [cytosol] → ADP [cytosol] + H+ [cytosol] + Phosphate [cytosol] + 1,2-dihexadecanoyl-sn-glycerol 3-phosphate [periplasm]
   Genes: WP_091848736.1 or WP_091850720.1 or WP_091853585.1

70. Phosphatidate transport via ABC system (n-C16:1, periplasm) (PA161abcpp)
   ATP [cytosol] + H2O [cytosol] + 1,2-dihexadec-9-enoyl-sn-glycerol 3-phosphate [cytosol] → ADP [cytosol] + H+ [cytosol] + Phosphate [cytosol] + 1,2-dihexadec-9-enoyl-sn-glycerol 3-phosphate [periplasm]
   Genes: WP_091848736.1 or WP_091850720.1 or WP_091853585.1

71. Phosphatidate transport via ABC system (n-C18:0, periplasm) (PA180abcpp)
   ATP [cytosol] + H2O [cytosol] + 1,2-dioctadecanoyl-sn-glycerol 3-phosphate [cytosol] → ADP [cytosol] + H+ [cytosol] + Phosphate [cytosol] + 1,2-dioctadecanoyl-sn-glycerol 3-phosphate [periplasm]
   Genes: WP_091848736.1 or WP_091850720.1 or WP_091853585.1

72. Phosphatidate transport via ABC system (n-C18:1, periplasm) (PA181abcpp)
   ATP [cytosol] + H2O [cytosol] + 1,2-dioctadec-11-enoyl-sn-glycerol 3-phosphate [cytosol] → ADP [cytosol] + H+ [cytosol] + Phosphate [cytosol] + 1,2-dioctadec-11-enoyl-sn-glycerol 3-phosphate [periplasm]
   Genes: WP_091848736.1 or WP_091850720.1 or WP_091853585.1

73. Phenylacetic acid transport via sodium symport MSF (PACt3)
   Sodium [periplasm] + Phenylacetic acid [periplasm] ⇌ Sodium [cytosol] + Phenylacetic acid [cytosol]

74. Phosphatidylethanolamine transport via ABC system (n-C12:0, periplasm) (PE120abcpp)
   ATP [cytosol] + H2O [cytosol] + Phosphatidylethanolamine (didodecanoyl, n-C12:0) [cytosol] → ADP [cytosol] + H+ [cytosol] + Phosphate [cytosol] + Phosphatidylethanolamine (didodecanoyl, n-C12:0) [periplasm]
   Genes: WP_091848736.1 or WP_091850720.1 or WP_091853585.1

75. Phosphatidylethanolamine transport via ABC system (n-C14:0, periplasm) (PE140abcpp)
   ATP [cytosol] + H2O [cytosol] + Phosphatidylethanolamine (ditetradecanoyl, n-C14:0) [cytosol] → ADP [cytosol] + H+ [cytosol] + Phosphate [cytosol] + Phosphatidylethanolamine (ditetradecanoyl, n-C14:0) [periplasm]
   Genes: WP_091848736.1 or WP_091850720.1 or WP_091853585.1

76. Phosphatidylethanolamine transport via ABC system (n-C14:1, periplasm) (PE141abcpp)
   ATP [cytosol] + H2O [cytosol] + Phosphatidylethanolamine (ditetradec-7-enoyl, n-C14:1) [cytosol] → ADP [cytosol] + H+ [cytosol] + Phosphate [cytosol] + Phosphatidylethanolamine (ditetradec-7-enoyl, n-C14:1) [periplasm]
   Genes: WP_091848736.1 or WP_091850720.1 or WP_091853585.1

77. Phosphatidylethanolamine transport via ABC system (n-C16:0, periplasm) (PE160abcpp)
   ATP [cytosol] + H2O [cytosol] + Phosphatidylethanolamine (dihexadecanoyl, n-C16:0) [cytosol] → ADP [cytosol] + H+ [cytosol] + Phosphate [cytosol] + Phosphatidylethanolamine (dihexadecanoyl, n-C16:0) [periplasm]
   Genes: WP_091848736.1 or WP_091850720.1 or WP_091853585.1

78. Phosphatidylethanolamine transport via ABC system (n-C16:1, periplasm) (PE161abcpp)
   ATP [cytosol] + H2O [cytosol] + Phosphatidylethanolamine (dihexadec-9enoyl, n-C16:1) [cytosol] → ADP [cytosol] + H+ [cytosol] + Phosphate [cytosol] + Phosphatidylethanolamine (dihexadec-9enoyl, n-C16:1) [periplasm]
   Genes: WP_091848736.1 or WP_091850720.1 or WP_091853585.1

79. Phosphatidylethanolamine transport via ABC system (n-C18:0, periplasm) (PE180abcpp)
   ATP [cytosol] + H2O [cytosol] + Phosphatidylethanolamine (dioctadecanoyl, n-C18:0) [cytosol] → ADP [cytosol] + H+ [cytosol] + Phosphate [cytosol] + Phosphatidylethanolamine (dioctadecanoyl, n-C18:0) [periplasm]
   Genes: WP_091848736.1 or WP_091850720.1 or WP_091853585.1

80. Phosphatidylethanolamine transport via ABC system (n-C18:1, periplasm) (PE181abcpp)
   ATP [cytosol] + H2O [cytosol] + Phosphatidylethanolamine (dioctadec-11-enoyl, n-C18:1) [cytosol] → ADP [cytosol] + H+ [cytosol] + Phosphate [cytosol] + Phosphatidylethanolamine (dioctadec-11-enoyl, n-C18:1) [periplasm]
   Genes: WP_091848736.1 or WP_091850720.1 or WP_091853585.1

81. Phosphatidylglycerol transport via ABC system (n-C12:0, periplasm) (PG120abcpp)
   ATP [cytosol] + H2O [cytosol] + Phosphatidylglycerol (didodecanoyl, n-C12:0) [cytosol] → ADP [cytosol] + H+ [cytosol] + Phosphate [cytosol] + Phosphatidylglycerol (didodecanoyl, n-C12:0) [periplasm]
   Genes: WP_091848736.1 or WP_091850720.1 or WP_091853585.1

82. Phosphatidylglycerol transport via ABC system (n-C14:0, periplasm) (PG140abcpp)
   ATP [cytosol] + H2O [cytosol] + Phosphatidylglycerol (ditetradecanoyl, n-C14:0) [cytosol] → ADP [cytosol] + H+ [cytosol] + Phosphate [cytosol] + Phosphatidylglycerol (ditetradecanoyl, n-C14:0) [periplasm]
   Genes: WP_091848736.1 or WP_091850720.1 or WP_091853585.1

83. Phosphatidylglycerol transport via ABC system (n-C14:1, periplasm) (PG141abcpp)
   ATP [cytosol] + H2O [cytosol] + Phosphatidylglycerol (ditetradec-7-enoyl, n-C14:1) [cytosol] → ADP [cytosol] + H+ [cytosol] + Phosphate [cytosol] + Phosphatidylglycerol (ditetradec-7-enoyl, n-C14:1) [periplasm]
   Genes: WP_091848736.1 or WP_091850720.1 or WP_091853585.1

84. Phosphatidylglycerol transport via ABC system (n-C16:0, periplasm) (PG160abcpp)
   ATP [cytosol] + H2O [cytosol] + Phosphatidylglycerol (dihexadecanoyl, n-C16:0) [cytosol] → ADP [cytosol] + H+ [cytosol] + Phosphate [cytosol] + Phosphatidylglycerol (dihexadecanoyl, n-C16:0) [periplasm]
   Genes: WP_091848736.1 or WP_091850720.1 or WP_091853585.1

85. Phosphatidylglycerol transport via ABC system (n-C16:1, periplasm) (PG161abcpp)
   ATP [cytosol] + H2O [cytosol] + Phosphatidylglycerol (dihexadec-9-enoyl, n-C16:1) [cytosol] → ADP [cytosol] + H+ [cytosol] + Phosphate [cytosol] + Phosphatidylglycerol (dihexadec-9-enoyl, n-C16:1) [periplasm]
   Genes: WP_091848736.1 or WP_091850720.1 or WP_091853585.1

86. Phosphatidylglycerol transport via ABC system (n-C18:0, periplasm) (PG180abcpp)
   ATP [cytosol] + H2O [cytosol] + Phosphatidylglycerol (dioctadecanoyl, n-C18:0) [cytosol] → ADP [cytosol] + H+ [cytosol] + Phosphate [cytosol] + Phosphatidylglycerol (dioctadecanoyl, n-C18:0) [periplasm]
   Genes: WP_091848736.1 or WP_091850720.1 or WP_091853585.1

87. Phosphatidylglycerol transport via ABC system (n-C18:1, periplasm) (PG181abcpp)
   ATP [cytosol] + H2O [cytosol] + Phosphatidylglycerol (dioctadec-11-enoyl, n-C18:1) [cytosol] → ADP [cytosol] + H+ [cytosol] + Phosphate [cytosol] + Phosphatidylglycerol (dioctadec-11-enoyl, n-C18:1) [periplasm]
   Genes: WP_091848736.1 or WP_091850720.1 or WP_091853585.1

88. Phosphatidylglycerophosphate transport via ABC system (n-C12:0, periplasm) (PGP120abcpp)
   ATP [cytosol] + H2O [cytosol] + Phosphatidylglycerophosphate (didodecanoyl, n-C12:0) [cytosol] → ADP [cytosol] + H+ [cytosol] + Phosphate [cytosol] + Phosphatidylglycerophosphate (didodecanoyl, n-C12:0) [periplasm]
   Genes: WP_091848736.1 or WP_091850720.1 or WP_091853585.1

89. Phosphatidylglycerophosphate transport via ABC system (n-C14:0, periplasm) (PGP140abcpp)
   ATP [cytosol] + H2O [cytosol] + Phosphatidylglycerophosphate (ditetradecanoyl, n-C14:0) [cytosol] → ADP [cytosol] + H+ [cytosol] + Phosphate [cytosol] + Phosphatidylglycerophosphate (ditetradecanoyl, n-C14:0) [periplasm]
   Genes: WP_091848736.1 or WP_091850720.1 or WP_091853585.1

90. Phosphatidylglycerophosphate transport via ABC system (n-C14:1, periplasm) (PGP141abcpp)
   ATP [cytosol] + H2O [cytosol] + Phosphatidylglycerophosphate (ditetradec-7-enoyl, n-C14:1) [cytosol] → ADP [cytosol] + H+ [cytosol] + Phosphate [cytosol] + Phosphatidylglycerophosphate (ditetradec-7-enoyl, n-C14:1) [periplasm]
   Genes: WP_091848736.1 or WP_091850720.1 or WP_091853585.1

91. Phosphatidylglycerophosphate transport via ABC system (n-C16:0, periplasm) (PGP160abcpp)
   ATP [cytosol] + H2O [cytosol] + Phosphatidylglycerophosphate (dihexadecanoyl, n-C16:0) [cytosol] → ADP [cytosol] + H+ [cytosol] + Phosphate [cytosol] + Phosphatidylglycerophosphate (dihexadecanoyl, n-C16:0) [periplasm]
   Genes: WP_091848736.1 or WP_091850720.1 or WP_091853585.1

92. Phosphatidylglycerophosphate transport via ABC system (n-C16:1, periplasm) (PGP161abcpp)
   ATP [cytosol] + H2O [cytosol] + Phosphatidylglycerophosphate (dihexadec-9-enoyl, n-C16:1) [cytosol] → ADP [cytosol] + H+ [cytosol] + Phosphate [cytosol] + Phosphatidylglycerophosphate (dihexadec-9-enoyl, n-C16:1) [periplasm]
   Genes: WP_091848736.1 or WP_091850720.1 or WP_091853585.1

93. Phosphatidylglycerophosphate transport via ABC system (n-C18:0, periplasm) (PGP180abcpp)
   ATP [cytosol] + H2O [cytosol] + Phosphatidylglycerophosphate (dioctadecanoyl, n-C18:0) [cytosol] → ADP [cytosol] + H+ [cytosol] + Phosphate [cytosol] + Phosphatidylglycerophosphate (dioctadecanoyl, n-C18:0) [periplasm]
   Genes: WP_091848736.1 or WP_091850720.1 or WP_091853585.1

94. Phosphatidylglycerophosphate transport via ABC system (n-C18:1, periplasm) (PGP181abcpp)
   ATP [cytosol] + H2O [cytosol] + Phosphatidylglycerophosphate (dioctadec-11-enoyl, n-C18:1) [cytosol] → ADP [cytosol] + H+ [cytosol] + Phosphate [cytosol] + Phosphatidylglycerophosphate (dioctadec-11-enoyl, n-C18:1) [periplasm]
   Genes: WP_091848736.1 or WP_091850720.1 or WP_091853585.1

95. Phosphate transport in via three Na+ symporter (periplasm) (PIt7ipp)
   3 Sodium [periplasm] + Phosphate [periplasm] → 3 Sodium [cytosol] + Phosphate [cytosol]
   Genes: WP_091850615.1

96. H+/Propionate symporter (periplasm) (PPAt2pp)
   H+ [periplasm] + Propionate (n-C3:0) [periplasm] → H+ [cytosol] + Propionate (n-C3:0) [cytosol]
   Genes: WP_091848453.1

97. Na+/Propionate symporter (periplasm) (PPAt4pp)
   Sodium [periplasm] + Propionate (n-C3:0) [periplasm] → Sodium [cytosol] + Propionate (n-C3:0) [cytosol]
   Genes: WP_091848453.1

98. Propanol transport in via proton symport (periplasm) (PPOHt2pp)
   H+ [periplasm] + 1-Propanol [periplasm] → H+ [cytosol] + 1-Propanol [cytosol]

99. L-Prolinylglycine (Pro-Gly) transport via ABC system (periplasm) (PROGLYabcpp)
   ATP [cytosol] + H2O [cytosol] + L-Prolinylglycine [periplasm] → ADP [cytosol] + H+ [cytosol] + Phosphate [cytosol] + L-Prolinylglycine [cytosol]
   Genes: (WP_091848742.1 and WP_091848744.1 and WP_091848745.1 and WP_091848925.1 and WP_091848928.1) or (WP_091848742.1 and WP_091848744.1 and WP_091848745.1 and WP_091848925.1 and WP_091850763.1)

100. Putrescine transport via ABC system (periplasm) (PTRCabcpp), EC 3.6.3.31
   ATP [cytosol] + H2O [cytosol] + Putrescine [periplasm] → ADP [cytosol] + H+ [cytosol] + Phosphate [cytosol] + Putrescine [cytosol]
   Genes: WP_091850901.1 or (WP_091848529.1 and WP_091848530.1 and WP_091848531.1 and WP_091848532.1) or (WP_091849841.1 and WP_091849843.1 and WP_091849845.1 and WP_091850189.1) or (WP_091850901.1 and WP_091850972.1 and WP_091850978.1 and WP_091851026.1) or (WP_091850972.1 and WP_091850975.1 and WP_091850978.1 and WP_091851026.1)

101. Pyruvate reversible transport via proton symport (periplasm) (PYRt2rpp)
   H+ [periplasm] + Pyruvate [periplasm] ⇌ H+ [cytosol] + Pyruvate [cytosol]
   Genes: WP_091848453.1

102. Pyruvate transport via sodium symport (PYRt4pp)
   Sodium [periplasm] + Pyruvate [periplasm] → Sodium [cytosol] + Pyruvate [cytosol]
   Genes: WP_091848453.1

103. D-ribose transport via ABC system (periplasm) (RIBabcpp), EC 3.6.3.17
   ATP [cytosol] + H2O [cytosol] + D-Ribose [periplasm] → ADP [cytosol] + H+ [cytosol] + Phosphate [cytosol] + D-Ribose [cytosol]
   Genes: WP_091849549.1

104. Salmochelin S4 transport via ABC system periplasm (SALCHS4abcpp)
   ATP [cytosol] + H2O [cytosol] + Salmochelin-S4 [cytosol] → ADP [cytosol] + H+ [cytosol] + Phosphate [cytosol] + Salmochelin-S4 [periplasm]
   Genes: WP_091848736.1

105. L-serine reversible transport via proton symport (periplasm) (SERt2rpp)
   H+ [periplasm] + L-Serine [periplasm] ⇌ H+ [cytosol] + L-Serine [cytosol]

106. L-serine via sodium symport (periplasm) (SERt4pp)
   Sodium [periplasm] + L-Serine [periplasm] → Sodium [cytosol] + L-Serine [cytosol]
   Genes: WP_091849714.1

107. Spermidine transport via ABC system (periplasm) (SPMDabcpp), EC 3.6.3.31
   ATP [cytosol] + H2O [cytosol] + Spermidine [periplasm] → ADP [cytosol] + H+ [cytosol] + Phosphate [cytosol] + Spermidine [cytosol]
   Genes: (WP_091848529.1 and WP_091848530.1 and WP_091848531.1 and WP_091848532.1) or (WP_091849841.1 and WP_091849843.1 and WP_091849845.1 and WP_091850189.1)

108. Taurine transport via ABC system (periplasm) (TAURabcpp), EC 3.6.3.36
   ATP [cytosol] + H2O [cytosol] + Taurine [periplasm] → ADP [cytosol] + H+ [cytosol] + Phosphate [cytosol] + Taurine [cytosol]
   Genes: (WP_091848481.1 and WP_091849526.1 and WP_091854051.1) or (WP_091848632.1 and WP_091848703.1 and WP_091849587.1) or (WP_091848632.1 and WP_091849526.1 and WP_091854051.1) or (WP_091848632.1 and WP_091850901.1 and WP_091854051.1) or (WP_091849526.1 and WP_091850904.1 and WP_091854051.1)

109. L-tryptophan reversible transport via proton symport (periplasm) (TRPt2rpp)
   H+ [periplasm] + L-Tryptophan [periplasm] ⇌ H+ [cytosol] + L-Tryptophan [cytosol]
   Genes: WP_091854586.1

110. Urea transport via facilitate diffusion (periplasm) (UREAtpp)
   Urea [periplasm] ⇌ Urea [cytosol]

111. L-valine transport via ABC system (periplasm) (VALabcpp)
   ATP [cytosol] + H2O [cytosol] + L-Valine [periplasm] → ADP [cytosol] + H+ [cytosol] + Phosphate [cytosol] + L-Valine [cytosol]
   Genes: (WP_091848880.1 and WP_091854930.1 and WP_091854932.1 and WP_091854933.1 and WP_091854935.1) or (WP_091853439.1 and WP_091853441.1 and WP_091853443.1 and WP_091853445.1 and WP_091853447.1) or (WP_091854930.1 and WP_091854932.1 and WP_091854933.1 and WP_091854935.1 and WP_091854937.1)

112. L-xylulose transport in via proton symport (periplasm) (XYLUt2pp)
   H+ [periplasm] + L-Xylulose [periplasm] → H+ [cytosol] + L-Xylulose [cytosol]

113. Zinc transport out via antiport (periplasm) (ZN2t4pp)
   Zinc [cytosol] + H+ [periplasm] + Potassium [periplasm] → H+ [cytosol] + Potassium [cytosol] + Zinc [periplasm]
   Genes: (WP_091848360.1 and WP_091851158.1 and WP_091851164.1 and WP_091851771.1) or (WP_091851158.1 and WP_091851164.1 and WP_091851167.1 and WP_091851771.1)

114. L-arginine transport via ABC system (periplasm) (ARGabcpp), EC 3.6.3.21
   ATP [cytosol] + H2O [cytosol] + L-Arginine [periplasm] → ADP [cytosol] + L-Arginine [cytosol] + H+ [cytosol] + Phosphate [cytosol]
   Genes: WP_091854558.1 and WP_091854560.1 and WP_091854562.1 and WP_091854564.1

115. L-arginine transport out via proton antiport (cytoplasm to periplasm) (ARGt3pp)
   L-Arginine [cytosol] + H+ [periplasm] → H+ [cytosol] + L-Arginine [periplasm]
   Genes: WP_091849054.1

116. Arsenate reversible transport via symport (periplasm) (ASO4rt2rpp)
   H+ [periplasm] + Arsenate [periplasm] ⇌ Arsenate [cytosol] + H+ [cytosol]

117. Arsenate transporter via sodium antiport (periplasm) (ASO4t4pp)
   Arsenate [cytosol] + Sodium [periplasm] → Sodium [cytosol] + Arsenate [periplasm]
   Genes: WP_091852905.1

118. L-cysteine export via ABC system (cytoplasm to periplasm) (CYSabc2pp), EC 3.6.3.21
   ATP [cytosol] + L-Cysteine [cytosol] + H2O [cytosol] → ADP [cytosol] + H+ [cytosol] + Phosphate [cytosol] + L-Cysteine [periplasm]
   Genes: WP_091850484.1 and WP_091850486.1

119. L-cysteine uptake via ABC system (periplasm) (CYSabcpp), EC 3.6.3.21
   ATP [cytosol] + H2O [cytosol] + L-Cysteine [periplasm] → ADP [cytosol] + L-Cysteine [cytosol] + H+ [cytosol] + Phosphate [cytosol]

120. L-cysteine export via facilitated transport (CYStpp)
   L-Cysteine [cytosol] → L-Cysteine [periplasm]
   Genes: WP_091854538.1

121. D-arabinose transport via proton symport (periplasm) (DARBt2rpp)
   H+ [periplasm] + D Arabinose [periplasm] → H+ [cytosol] + D Arabinose [cytosol]
   Genes: WP_091848403.1

122. D-arabinose transport via proton antiport (periplasm) (DARBt3ipp)
   H+ [periplasm] + D Arabinose [cytosol] → H+ [cytosol] + D Arabinose [periplasm]

123. Iron (II) transport via ABC system (GTP) (periplasm) (FE2Gabcpp)
   GTP [cytosol] + H2O [cytosol] + Fe2+ [periplasm] → Fe2+ [cytosol] + GDP [cytosol] + H+ [cytosol] + Phosphate [cytosol]
   Genes: WP_091852402.1

124. Iron(II) transport out via antiport (periplasm) (FE2t4pp)
   Fe2+ [cytosol] + H+ [periplasm] + Potassium [periplasm] → H+ [cytosol] + Potassium [cytosol] + Fe2+ [periplasm]
   Genes: (WP_091848360.1 and WP_091851158.1 and WP_091851164.1 and WP_091851771.1) or (WP_091851158.1 and WP_091851164.1 and WP_091851167.1 and WP_091851771.1)

125. Glutathione export via ABC system (cytoplasm to periplasm) (GTHRDabc2pp)
   ATP [cytosol] + Reduced glutathione [cytosol] + H2O [cytosol] → ADP [cytosol] + H+ [cytosol] + Phosphate [cytosol] + Reduced glutathione [periplasm]
   Genes: WP_091850484.1 and WP_091850486.1

126. Reduced glutathione via ABC system (periplasm) (GTHRDabcpp)
   ATP [cytosol] + H2O [cytosol] + Reduced glutathione [periplasm] → ADP [cytosol] + Reduced glutathione [cytosol] + H+ [cytosol] + Phosphate [cytosol]
   Genes: (WP_091848742.1 and WP_091848926.1 and WP_091848928.1 and WP_091850367.1) or (WP_091848926.1 and WP_091848927.1 and WP_091848928.1 and WP_091850367.1)

127. Indole transport via proton symport, irreversible (periplasm) (INDOLEt2pp)
   H+ [cytosol] + Indole [cytosol] → H+ [periplasm] + Indole [periplasm]
   Genes: WP_091855181.1 or (WP_091855181.1 and WP_091855182.1) or (WP_091851234.1 and WP_091855181.1 and WP_091855182.1)

128. Indole transport via proton symport, reversible (periplasm) (INDOLEt2rpp)
   H+ [periplasm] + Indole [periplasm] ⇌ H+ [cytosol] + Indole [cytosol]
   Genes: WP_091854586.1

129. L-lysine transport via ABC system (periplasm) (LYSabcpp), EC 3.6.3.21
   ATP [cytosol] + H2O [cytosol] + L-Lysine [periplasm] → ADP [cytosol] + H+ [cytosol] + L-Lysine [cytosol] + Phosphate [cytosol]
   Genes: WP_091854558.1 and WP_091854560.1 and WP_091854562.1 and WP_091854564.1

130. L-lysine transport out via proton antiport (cytoplasm to periplasm) (LYSt3pp)
   L-Lysine [cytosol] + H+ [periplasm] → H+ [cytosol] + L-Lysine [periplasm]
   Genes: WP_091849054.1 or WP_091849882.1

131. L-threonine transport via ABC system (periplasm) (THRabcpp)
   ATP [cytosol] + H2O [cytosol] + L-Threonine [periplasm] → ADP [cytosol] + H+ [cytosol] + Phosphate [cytosol] + L-Threonine [cytosol]
   Genes: (WP_091848880.1 and WP_091854930.1 and WP_091854932.1 and WP_091854933.1 and WP_091854935.1) or (WP_091854930.1 and WP_091854932.1 and WP_091854933.1 and WP_091854935.1 and WP_091854937.1)

132. L-threonine efflux transport via proton antiport (periplasm) (THRt2pp)
   L-Threonine [cytosol] + H+ [periplasm] → H+ [cytosol] + L-Threonine [periplasm]
   Genes: WP_091854638.1

133. L-threonine  via sodium symport (periplasm) (THRt4pp)
   Sodium [periplasm] + L-Threonine [periplasm] → Sodium [cytosol] + L-Threonine [cytosol]
   Genes: WP_091849714.1